One subsystem of AGORA2 Prevotella brevis ATCC 19188, a genome-scale metabolic model of Prevotella brevis ATCC 19188, version 2.01: 191 reactions.
Reactions are grouped by the subsystem they have in other AGORA2 strains.

- meso-2,6-Diaminoheptanedioate [extracellular] ⇌ meso-2,6-Diaminoheptanedioate [periplasm]. meso-2,6-Diaminoheptanedioate diffusion extracellular to periplasm, no gene assigned.
- meso-2,6-Diaminoheptanedioate [periplasm] + proton [periplasm] ⇌ meso-2,6-Diaminoheptanedioate [cytoplasm] + proton [cytoplasm]. meso-2,6-Diaminoheptanedioate transport via proton symport, reversible, periplasmatic, no gene assigned.
- 4-Aminobenzoate [extracellular] ⇌ 4-Aminobenzoate [periplasm]. 4-Aminobenzoate diffusion extracellular to periplasm, no gene assigned.
- 4-Aminobenzoate [periplasm] + proton [periplasm] → 4-Aminobenzoate [cytoplasm] + proton [cytoplasm]. 4-aminobenzoic acid transport via proton symport, periplasmatic, no gene assigned.
- 4-hydroxybenzoate [extracellular] ⇌ 4-hydroxybenzoate [periplasm]. 4-hydroxybenzoate diffusion extracellular to periplasm, no gene assigned.
- 4-hydroxybenzoate [periplasm] + proton [periplasm] ⇌ 4-hydroxybenzoate [cytoplasm] + proton [cytoplasm]. 4-Hydroxybenzoate transport via proton symport, periplasmatic, no gene assigned.
- Acetate [extracellular] ⇌ Acetate [periplasm]. acetate diffusion extracellular to periplasm, no gene assigned.
- Acetate [periplasm] ⇌ Acetate [cytoplasm]. acetate transporter, periplasmatic, no gene assigned.
- Adenosine [extracellular] ⇌ Adenosine [periplasm]. Adenosine diffusion extracellular to periplasm, no gene assigned.
- Adenosine [periplasm] + proton [periplasm] ⇌ Adenosine [cytoplasm] + proton [cytoplasm]. Adenosine Transport Cnt3, periplasmatic, no gene assigned.
- Adenosylcobalamin [extracellular] ⇌ Adenosylcobalamin [periplasm]. Adenosylcobalamin diffusion extracellular to periplasm, no gene assigned.
- Adenosylcobalamin [periplasm] + ATP [cytoplasm] + Water [cytoplasm] → Adenosylcobalamin [cytoplasm] + ADP [cytoplasm] + proton [cytoplasm] + hydrogenphosphate [cytoplasm]. Adenosylcobalamin transport via ABC system, periplasmatic, no gene assigned.
- L-alanine [extracellular] ⇌ L-alanine [periplasm]. L-alanine diffusion extracellular to periplasm, no gene assigned.
- L-alanine [periplasm] + proton [periplasm] ⇌ L-alanine [cytoplasm] + proton [cytoplasm]. L-Alanine Reversible Transport via Proton Symport, periplasmatic, no gene assigned.
- Arabinotriose [extracellular] ⇌ Arabinotriose [periplasm]. Arabinotriose diffusion extracellular to periplasm, no gene assigned.
- L-arabinose [extracellular] ⇌ L-arabinose [periplasm]. L-arabinose diffusion extracellular to periplasm, no gene assigned.
- L-arabinose [periplasm] + ATP [cytoplasm] + Water [cytoplasm] → ADP [cytoplasm] + L-arabinose [cytoplasm] + proton [cytoplasm] + hydrogenphosphate [cytoplasm]. L-arabinose transport via ABC system, periplasmatic (EC 3.6.3.17), no gene assigned.
- Benzamide [periplasm] + proton [periplasm] ⇌ Benzamide [cytoplasm] + proton [cytoplasm]. Benzamide transport via proton symport, periplasm, no gene assigned.
- benzoate [cytoplasm] → benzoate [periplasm]. beta-glucuronidase reaction product export Benzoate, periplasmatic, no gene assigned.
- benzoate [extracellular] ⇌ benzoate [periplasm]. benzoate diffusion extracellular to periplasm, no gene assigned.
- calcium(2+) [extracellular] ⇌ calcium(2+) [periplasm]. calcium(2+) diffusion extracellular to periplasm (EC 3.6.3.8), no gene assigned.
- calcium(2+) [periplasm] + proton [cytoplasm] → calcium(2+) [cytoplasm] + proton [periplasm]. Calcium transport via proton antiport, irreversible, periplasmatic, no gene assigned.
- Cob(I)alamin [extracellular] ⇌ Cob(I)alamin [periplasm]. Cob(I)alamin diffusion extracellular to periplasm, no gene assigned.
- ATP [cytoplasm] + Cob(I)alamin [periplasm] + Water [cytoplasm] → ADP [cytoplasm] + Cob(I)alamin [cytoplasm] + proton [cytoplasm] + hydrogenphosphate [cytoplasm]. Cob(1)alamin transport via ABC system, periplasmatic (EC 3.6.3.33), no gene assigned.
- Cob(II)alamin [extracellular] ⇌ Cob(II)alamin [periplasm]. Cob(II)alamin diffusion extracellular to periplasm, no gene assigned.
- ATP [cytoplasm] + Cob(II)alamin [periplasm] + Water [cytoplasm] → ADP [cytoplasm] + Cob(II)alamin [cytoplasm] + proton [cytoplasm] + hydrogenphosphate [cytoplasm]. Cob(II)alamin transport via ABC system, periplasmatic, no gene assigned.
- ATP [cytoplasm] + Cadmium [cytoplasm] + Water [cytoplasm] → ADP [cytoplasm] + Cadmium [periplasm] + proton [cytoplasm] + hydrogenphosphate [cytoplasm]. cadmium transport out via ABC system, periplasmatic, no gene assigned.
- Cadmium [extracellular] ⇌ Cadmium [periplasm]. Cadmium diffusion extracellular to periplasm, no gene assigned.
- cellobiose [extracellular] ⇌ cellobiose [periplasm]. cellobiose diffusion extracellular to periplasm, no gene assigned.
- ATP [cytoplasm] + cellobiose [periplasm] + Water [cytoplasm] → ADP [cytoplasm] + cellobiose [cytoplasm] + proton [cytoplasm] + hydrogenphosphate [cytoplasm]. Cellobiose transport via ATP transporter, periplasmatic, no gene assigned.
- L-cysteinylglycine [extracellular] ⇌ L-cysteinylglycine [periplasm]. L-cysteinylglycine diffusion extracellular to periplasm, no gene assigned.
- L-cysteinylglycine [periplasm] + 2 proton [periplasm] → L-cysteinylglycine [cytoplasm] + 2 proton [cytoplasm]. Cys-Gly Transport in via Proton Symport, periplasmatic, no gene assigned.
- Choline [extracellular] ⇌ Choline [periplasm]. Choline diffusion extracellular to periplasm, no gene assigned.
- Choline [periplasm] + proton [periplasm] ⇌ Choline [cytoplasm] + proton [cytoplasm]. choline transport via proton symport, reversible, periplasmatic, no gene assigned.
- Chloride [extracellular] ⇌ Chloride [periplasm]. Chloride diffusion extracellular to periplasm, no gene assigned.
- Chloride [periplasm] ⇌ Chloride [cytoplasm]. Major Facilitator(MFS) TCDB:2.A.1.14.6, periplasmatic, no gene assigned.
- Carbon dioxide [extracellular] ⇌ Carbon dioxide [periplasm]. carbon dioxide diffusion extracellular to periplasm, no gene assigned.
- Carbon dioxide [periplasm] ⇌ Carbon dioxide [cytoplasm]. CO2 Transporter via Diffusion, periplasmatic, no gene assigned.
- Co2+ [extracellular] ⇌ Co2+ [periplasm]. Co2+ diffusion extracellular to periplasm, no gene assigned.
- ATP [cytoplasm] + Co2+ [periplasm] + Water [cytoplasm] → ADP [cytoplasm] + Co2+ [cytoplasm] + proton [cytoplasm] + hydrogenphosphate [cytoplasm]. Cobalt transport via ABC system, periplasmatic, no gene assigned.
- chromate [cytoplasm] + proton [periplasm] ⇌ chromate [periplasm] + proton [cytoplasm]. chromate transport out via proton antiport, periplasmatic, no gene assigned.
- chromate [extracellular] ⇌ chromate [periplasm]. chromate diffusion extracellular to periplasm, no gene assigned.
- Cu2+ [extracellular] ⇌ Cu2+ [periplasm]. Cu2+ diffusion extracellular to periplasm, no gene assigned.
- ATP [cytoplasm] + Cu2+ [periplasm] + Water [cytoplasm] → ADP [cytoplasm] + Cu2+ [cytoplasm] + proton [cytoplasm] + hydrogenphosphate [cytoplasm]. Copper transport via ABC system, periplasmatic, no gene assigned.
- ATP [cytoplasm] + Cu2+ [cytoplasm] + Water [cytoplasm] → ADP [cytoplasm] + Cu2+ [periplasm] + proton [cytoplasm] + hydrogenphosphate [cytoplasm]. Copper export via ATPase, periplasmatic, no gene assigned.
- Cytidine [extracellular] ⇌ Cytidine [periplasm]. Cytidine diffusion extracellular to periplasm, no gene assigned.
- Cytidine [periplasm] + proton [periplasm] ⇌ Cytidine [cytoplasm] + proton [cytoplasm]. Cytidine Transport in via Proton Symport, Reversible, periplasmatic, no gene assigned.
- 2-deoxyadenosine [extracellular] ⇌ 2-deoxyadenosine [periplasm]. 2-deoxyadenosine diffusion extracellular to periplasm, no gene assigned.
- 2-deoxyadenosine [periplasm] + proton [periplasm] ⇌ 2-deoxyadenosine [cytoplasm] + proton [cytoplasm]. deoxyadenosine transport in via proton symport reversible, periplasmatic, no gene assigned.
- Deoxycytidine [extracellular] ⇌ Deoxycytidine [periplasm]. Deoxycytidine diffusion extracellular to periplasm, no gene assigned.
- Deoxycytidine [periplasm] + proton [periplasm] ⇌ Deoxycytidine [cytoplasm] + proton [cytoplasm]. deoxycytidine transport in via proton symport reversible, periplasmatic, no gene assigned.
- Deoxyguanosine [extracellular] ⇌ Deoxyguanosine [periplasm]. Deoxyguanosine diffusion extracellular to periplasm, no gene assigned.
- Deoxyguanosine [periplasm] + proton [periplasm] → Deoxyguanosine [cytoplasm] + proton [cytoplasm]. deoxyguanosine transport in via proton symport, periplasmatic, no gene assigned.
- Deoxyinosine [extracellular] ⇌ Deoxyinosine [periplasm]. Deoxyinosine diffusion extracellular to periplasm, no gene assigned.
- Deoxyinosine [periplasm] + proton [periplasm] → Deoxyinosine [cytoplasm] + proton [cytoplasm]. deoxyinosine transport in via proton symport, periplasmatic, no gene assigned.
- Deoxyuridine [extracellular] ⇌ Deoxyuridine [periplasm]. Deoxyuridine diffusion extracellular to periplasm, no gene assigned.
- Deoxyuridine [periplasm] + proton [periplasm] → Deoxyuridine [cytoplasm] + proton [cytoplasm]. deoxyuridine transport in via proton symport, periplasmatic, no gene assigned.
- Fe2+ [extracellular] ⇌ Fe2+ [periplasm]. Fe2+ diffusion extracellular to periplasm, no gene assigned.
- ATP [cytoplasm] + Fe2+ [periplasm] + Water [cytoplasm] → ADP [cytoplasm] + Fe2+ [cytoplasm] + proton [cytoplasm] + hydrogenphosphate [cytoplasm]. iron (II) transport via ABC system, periplasmatic, no gene assigned.
- Fe3+ [extracellular] ⇌ Fe3+ [periplasm]. Fe3+ diffusion extracellular to periplasm, no gene assigned.
- ATP [cytoplasm] + Fe3+ [periplasm] + Water [cytoplasm] → ADP [cytoplasm] + Fe3+ [cytoplasm] + proton [cytoplasm] + hydrogenphosphate [cytoplasm]. iron (III) transport via ABC system, periplasmatic (EC 3.6.3.30), no gene assigned.
- Formate [extracellular] ⇌ Formate [periplasm]. Formate diffusion extracellular to periplasm, no gene assigned.
- Formate [periplasm] ⇌ Formate [cytoplasm]. formate transport via diffusion, periplasmatic, no gene assigned.
- D-Fructose [extracellular] ⇌ D-Fructose [periplasm]. D-Fructose diffusion extracellular to periplasm, no gene assigned.
- D-Fructose [periplasm] + proton [periplasm] ⇌ D-Fructose [cytoplasm] + proton [cytoplasm]. D-fructose transport in via proton symport reversible, periplasmatic, no gene assigned.
- Fumarate [extracellular] ⇌ Fumarate [periplasm]. Fumarate diffusion extracellular to periplasm, no gene assigned.
- Fumarate [periplasm] + proton [periplasm] → Fumarate [cytoplasm] + proton [cytoplasm]. fumarate irreversible transport via symport, periplasmatic, no gene assigned.
- galactitol [extracellular] ⇌ galactitol [periplasm]. galactitol diffusion extracellular to periplasm, no gene assigned.
- galactitol [periplasm] + Phosphoenolpyruvate [cytoplasm] → Galactitol 1-phosphate [cytoplasm] + Pyruvate [cytoplasm]. Galactitol transport via PEP:Pyr PTS, periplasmatic, no gene assigned.
- D-Galacturonate [cytoplasm] + proton [cytoplasm] ⇌ D-Galacturonate [periplasm] + proton [periplasm]. galacturonate transport in via proton symport, periplasmatic, no gene assigned.
- D-Galacturonate [extracellular] ⇌ D-Galacturonate [periplasm]. D-Galacturonate diffusion extracellular to periplasm, no gene assigned.
- glycolaldehyde [extracellular] ⇌ glycolaldehyde [periplasm]. glycolaldehyde diffusion extracellular to periplasm, no gene assigned.
- glycolaldehyde [periplasm] ⇌ glycolaldehyde [cytoplasm]. Glycoaldehydye reversible transport, periplasmatic, no gene assigned.
- D-glucuronate [extracellular] ⇌ D-glucuronate [periplasm]. D-glucuronate diffusion extracellular to periplasm, no gene assigned.
- D-glucuronate [periplasm] + proton [periplasm] ⇌ D-glucuronate [cytoplasm] + proton [cytoplasm]. glucuronate transport in via proton symport, periplasmatic, no gene assigned.
- D-glucose [extracellular] ⇌ D-glucose [periplasm]. D-glucose diffusion extracellular to periplasm, no gene assigned.
- ATP [cytoplasm] + D-glucose [periplasm] + Water [cytoplasm] → ADP [cytoplasm] + D-glucose [cytoplasm] + proton [cytoplasm] + hydrogenphosphate [cytoplasm]. D-glucose transport via ABC system, periplasmatic (EC 3.6.3.17), no gene assigned.
- L-glutamate [extracellular] ⇌ L-glutamate [periplasm]. L-glutamate diffusion extracellular to periplasm, no gene assigned.
- L-glutamate [periplasm] + proton [periplasm] ⇌ L-glutamate [cytoplasm] + proton [cytoplasm]. L-glutamate transport via proton symport, reversible, periplasmatic, no gene assigned.
- L-glutamate [periplasm] + Sodium [periplasm] → L-glutamate [cytoplasm] + Sodium [cytoplasm]. Major Facilitator (Mfs) Tcdb:2.A.18.6.3, periplasmatic, no gene assigned.
- Guanosine [extracellular] ⇌ Guanosine [periplasm]. Guanosine diffusion extracellular to periplasm, no gene assigned.
- Guanosine [periplasm] + proton [periplasm] ⇌ Guanosine [cytoplasm] + proton [cytoplasm]. Guanosine Transport in via Proton Symport Reversible, periplasmatic, no gene assigned.
- Oxidized glutathione [extracellular] ⇌ Oxidized glutathione [periplasm]. Oxidized glutathione diffusion extracellular to periplasm, no gene assigned.
- Oxidized glutathione [periplasm] → Oxidized glutathione [cytoplasm]. oxidized glutathione irreversible uniport, periplasmatic, no gene assigned.
- Guanine [extracellular] ⇌ Guanine [periplasm]. Guanine diffusion extracellular to periplasm, no gene assigned.
- Guanine [periplasm] + proton [periplasm] → Guanine [cytoplasm] + proton [cytoplasm]. guanine transport in via proton symport, periplasmatic, no gene assigned.
- Water [extracellular] ⇌ Water [periplasm]. Water diffusion extracellular to periplasm, no gene assigned.
- Water [periplasm] ⇌ Water [cytoplasm]. H2O Transport via Diffusion, periplasmatic, no gene assigned.
- ATP [cytoplasm] + Water [cytoplasm] + Hg2+ [cytoplasm] → ADP [cytoplasm] + proton [cytoplasm] + Hg2+ [periplasm] + hydrogenphosphate [cytoplasm]. Mercury (Hg+2) ABC transporter, periplasmatic, no gene assigned.
- Hg2+ [extracellular] ⇌ Hg2+ [periplasm]. Hg2+ diffusion extracellular to periplasm, no gene assigned.
- Hypoxanthine [extracellular] ⇌ Hypoxanthine [periplasm]. Hypoxanthine diffusion extracellular to periplasm, no gene assigned.
- Hypoxanthine [periplasm] → Hypoxanthine [cytoplasm]. Hypoxanthine transport irreversible, periplasmatic, no gene assigned.
- proton [extracellular] ⇌ proton [periplasm]. proton diffusion extracellular to periplasm, no gene assigned.
- Inosine [extracellular] ⇌ Inosine [periplasm]. Inosine diffusion extracellular to periplasm, no gene assigned.
- proton [periplasm] + Inosine [periplasm] ⇌ proton [cytoplasm] + Inosine [cytoplasm]. Inosine Transport in via Proton Symport, Reversible, periplasmatic, no gene assigned.
- Chicory inulin [extracellular] ⇌ Chicory inulin [periplasm]. Chicory inulin, 30 monosaccharide units (29 fru, 1 glc) on average diffusion extracellular to periplasm, no gene assigned.
- ATP [cytoplasm] + Water [cytoplasm] + Chicory inulin [periplasm] → ADP [cytoplasm] + proton [cytoplasm] + Chicory inulin [cytoplasm] + hydrogenphosphate [cytoplasm]. Inulin import through ABC transport system, periplasmatic, no gene assigned.
- Isobutyrate, 2-Methylpropanoate [extracellular] ⇌ Isobutyrate, 2-Methylpropanoate [periplasm]. Isobutyrate, 2-Methylpropanoate diffusion extracellular to periplasm, no gene assigned.
- proton [periplasm] + Isobutyrate, 2-Methylpropanoate [periplasm] ⇌ proton [cytoplasm] + Isobutyrate, 2-Methylpropanoate [cytoplasm]. Isobutyrate transport via proton symport, periplasmatic, no gene assigned.
- Isocaproate [extracellular] ⇌ Isocaproate [periplasm]. Isocaproate diffusion extracellular to periplasm, no gene assigned.
- proton [periplasm] + Isocaproate [periplasm] ⇌ proton [cytoplasm] + Isocaproate [cytoplasm]. Isocaproate transport via proton symport, periplasmatic, no gene assigned.
- Isovalerate, 3-Methylbutanoate [extracellular] ⇌ Isovalerate, 3-Methylbutanoate [periplasm]. Isovalerate, 3-Methylbutanoate diffusion extracellular to periplasm, no gene assigned.
- proton [periplasm] + Isovalerate, 3-Methylbutanoate [periplasm] ⇌ proton [cytoplasm] + Isovalerate, 3-Methylbutanoate [cytoplasm]. Isovalerate transport via proton symport, periplasmatic, no gene assigned.
- potassium [extracellular] ⇌ potassium [periplasm]. potassium diffusion extracellular to periplasm, no gene assigned.
- potassium [periplasm] ⇌ potassium [cytoplasm]. potassium transport via uniport reversible (facilitated diffusion), periplasmatic, no gene assigned.
- proton [periplasm] + potassium [cytoplasm] → proton [cytoplasm] + potassium [periplasm]. potassium proton antiporter irreversible, periplasmatic, no gene assigned.
- proton [periplasm] + potassium [periplasm] + Zinc [cytoplasm] ⇌ proton [cytoplasm] + potassium [cytoplasm] + Zinc [periplasm]. ZN2t4, periplasmatic, no gene assigned.
- Zinc [extracellular] ⇌ Zinc [periplasm]. Zinc diffusion extracellular to periplasm, no gene assigned.
- Lactose [extracellular] ⇌ Lactose [periplasm]. Lactose diffusion extracellular to periplasm, no gene assigned.
- ATP [cytoplasm] + Water [cytoplasm] + Lactose [periplasm] → ADP [cytoplasm] + proton [cytoplasm] + Lactose [cytoplasm] + hydrogenphosphate [cytoplasm]. lactose transport via ABC system (import), periplasmatic, no gene assigned.
- L-leucine [extracellular] ⇌ L-leucine [periplasm]. L-leucine diffusion extracellular to periplasm, no gene assigned.
- proton [periplasm] + L-leucine [periplasm] ⇌ proton [cytoplasm] + L-leucine [cytoplasm]. L-leucine reversible transport via proton symport, periplasmatic, no gene assigned.
- L-lysine [extracellular] ⇌ L-lysine [periplasm]. L-lysine diffusion extracellular to periplasm, no gene assigned.
- proton [periplasm] + L-lysine [cytoplasm] ⇌ proton [cytoplasm] + L-lysine [periplasm]. L-lysine transport out via proton antiport reversible, periplasmatic, no gene assigned.
- Maltose [extracellular] ⇌ Maltose [periplasm]. Maltose diffusion extracellular to periplasm, no gene assigned.
- ATP [cytoplasm] + Water [cytoplasm] + Maltose [periplasm] → ADP [cytoplasm] + proton [cytoplasm] + Maltose [cytoplasm] + hydrogenphosphate [cytoplasm]. maltose transport via ABC system, periplasmatic (EC 3.6.3.19), no gene assigned.
- mannotriose (beta-1,4) [extracellular] ⇌ mannotriose (beta-1,4) [periplasm]. mannotriose (beta-1,4) diffusion extracellular to periplasm, no gene assigned.
- ATP [cytoplasm] + Water [cytoplasm] + mannotriose (beta-1,4) [periplasm] → ADP [cytoplasm] + proton [cytoplasm] + mannotriose (beta-1,4) [cytoplasm] + hydrogenphosphate [cytoplasm]. mannotriose transport via ABC transporter, periplasmatic, no gene assigned.
- D-Mannose [extracellular] ⇌ D-Mannose [periplasm]. D-Mannose diffusion extracellular to periplasm, no gene assigned.
- ATP [cytoplasm] + Water [cytoplasm] + D-Mannose [periplasm] → ADP [cytoplasm] + proton [cytoplasm] + D-Mannose [cytoplasm] + hydrogenphosphate [cytoplasm]. mannose transport via ABC transporter, periplasmatic, no gene assigned.
- Melibiose [extracellular] ⇌ Melibiose [periplasm]. Melibiose diffusion extracellular to periplasm, no gene assigned.
- ATP [cytoplasm] + Water [cytoplasm] + Melibiose [periplasm] → ADP [cytoplasm] + proton [cytoplasm] + Melibiose [cytoplasm] + hydrogenphosphate [cytoplasm]. melibiose transport via ABC system (import), periplasmatic, no gene assigned.
- L-methionine [extracellular] ⇌ L-methionine [periplasm]. L-methionine diffusion extracellular to periplasm, no gene assigned.
- proton [periplasm] + L-methionine [periplasm] ⇌ proton [cytoplasm] + L-methionine [cytoplasm]. L-methionine reversible transport via proton symport, periplasmatic, no gene assigned.
- magnesium [extracellular] ⇌ magnesium [periplasm]. magnesium diffusion extracellular to periplasm, no gene assigned.
- ATP [cytoplasm] + Water [cytoplasm] + magnesium [periplasm] → ADP [cytoplasm] + proton [cytoplasm] + magnesium [cytoplasm] + hydrogenphosphate [cytoplasm]. magnesium transport via ABC system, periplasmatic, no gene assigned.
- Menaquinone 8 [cytoplasm] ⇌ Menaquinone 8 [periplasm]. Menaquinone Secretion/ Uptake (Menaquinone 8), periplasmatic, no gene assigned.
- Menaquinone 8 [extracellular] ⇌ Menaquinone 8 [periplasm]. Menaquinone 8 diffusion extracellular to periplasm, no gene assigned.
- Mn2+ [extracellular] ⇌ Mn2+ [periplasm]. Mn2+ diffusion extracellular to periplasm, no gene assigned.
- proton [periplasm] + Mn2+ [periplasm] → proton [cytoplasm] + Mn2+ [cytoplasm]. manganese transport in via proton symport, periplasmatic, no gene assigned.
- Sodium [extracellular] ⇌ Sodium [periplasm]. Sodium diffusion extracellular to periplasm, no gene assigned.
- proton [cytoplasm] + Nicotinate [cytoplasm] ⇌ proton [periplasm] + Nicotinate [periplasm]. Nicotinic acid transport by proton symport reversible, periplasmatic, no gene assigned.
- Nicotinate [extracellular] ⇌ Nicotinate [periplasm]. Nicotinate diffusion extracellular to periplasm, no gene assigned.
- proton [periplasm] + Sodium [cytoplasm] ⇌ proton [cytoplasm] + Sodium [periplasm]. Sodium Proton Antiporter (H:Na Is 1:1), periplasmatic, no gene assigned.
- Ammonium [periplasm] ⇌ Ammonium [cytoplasm]. Transport of Ammonium ion, periplasmatic, no gene assigned.
- Ammonium [extracellular] ⇌ Ammonium [periplasm]. Ammonium diffusion extracellular to periplasm, no gene assigned.
- O2 [extracellular] ⇌ O2 [periplasm]. O2 diffusion extracellular to periplasm, no gene assigned.
- O2 [periplasm] ⇌ O2 [cytoplasm]. O2 Transport (Diffusion), periplasmatic, no gene assigned.
- octadecanoate (n-C18:0) [extracellular] ⇌ octadecanoate (n-C18:0) [periplasm]. octadecanoate (n-C18:0) diffusion extracellular to periplasm, no gene assigned.
- proton [periplasm] + octadecanoate (n-C18:0) [periplasm] → proton [cytoplasm] + octadecanoate (n-C18:0) [cytoplasm]. Octadecanoate transport via proton symport, periplasmatic, no gene assigned.
- Ornithine [extracellular] ⇌ Ornithine [periplasm]. Ornithine diffusion extracellular to periplasm, no gene assigned.
- proton [periplasm] + Ornithine [periplasm] ⇌ proton [cytoplasm] + Ornithine [cytoplasm]. orntithine reversible transport in via proton symport, periplasmatic, no gene assigned.
- Lead [extracellular] ⇌ Lead [periplasm]. Lead diffusion extracellular to periplasm, no gene assigned.
- ATP [cytoplasm] + Water [cytoplasm] + Lead [cytoplasm] → ADP [cytoplasm] + proton [cytoplasm] + Lead [periplasm] + hydrogenphosphate [cytoplasm]. Lead (Pb+2) ABC transporter, periplasmatic, no gene assigned.
- Protoheme [extracellular] ⇌ Protoheme [periplasm]. Protoheme diffusion extracellular to periplasm, no gene assigned.
- ATP [cytoplasm] + Water [cytoplasm] + Protoheme [periplasm] → ADP [cytoplasm] + proton [cytoplasm] + Protoheme [cytoplasm] + hydrogenphosphate [cytoplasm]. Heme transport via ABC system, periplasmatic, no gene assigned.
- L-phenylalanine [extracellular] ⇌ L-phenylalanine [periplasm]. L-phenylalanine diffusion extracellular to periplasm, no gene assigned.
- proton [periplasm] + L-phenylalanine [periplasm] ⇌ proton [cytoplasm] + L-phenylalanine [cytoplasm]. L-phenylalanine reversible transport via proton symport, periplasmatic, no gene assigned.
- proton [periplasm] + hydrogenphosphate [periplasm] → proton [cytoplasm] + hydrogenphosphate [cytoplasm]. PIt6b irreversible, periplasmatic, no gene assigned.
- 3 Sodium [periplasm] + hydrogenphosphate [periplasm] → 3 Sodium [cytoplasm] + hydrogenphosphate [cytoplasm]. PIt7ir, periplasmatic, no gene assigned.
- hydrogenphosphate [extracellular] ⇌ hydrogenphosphate [periplasm]. hydrogenphosphate diffusion extracellular to periplasm, no gene assigned.
- proton [cytoplasm] + Diphosphate [cytoplasm] → proton [periplasm] + Diphosphate [periplasm]. Diphosphate export via proton symport, periplasmatic, no gene assigned.
- Diphosphate [extracellular] ⇌ Diphosphate [periplasm]. Diphosphate diffusion extracellular to periplasm, no gene assigned.
- L-proline [extracellular] ⇌ L-proline [periplasm]. L-proline diffusion extracellular to periplasm, no gene assigned.
- Sodium [periplasm] + L-proline [periplasm] ⇌ Sodium [cytoplasm] + L-proline [cytoplasm]. proline transporter, periplasmatic, no gene assigned.
- Pyridoxamine [extracellular] ⇌ Pyridoxamine [periplasm]. Pyridoxamine diffusion extracellular to periplasm, no gene assigned.
- ATP [cytoplasm] + Water [cytoplasm] + Pyridoxamine [periplasm] → ADP [cytoplasm] + proton [cytoplasm] + hydrogenphosphate [cytoplasm] + Pyridoxamine [cytoplasm]. Pyridoxamine transport via ECF transporter, periplasmatic, no gene assigned.
- Pyridoxine [extracellular] ⇌ Pyridoxine [periplasm]. Pyridoxine diffusion extracellular to periplasm, no gene assigned.
- ATP [cytoplasm] + Water [cytoplasm] + Pyridoxine [periplasm] → ADP [cytoplasm] + proton [cytoplasm] + hydrogenphosphate [cytoplasm] + Pyridoxine [cytoplasm]. Pyridoxine transport via ECF transporter, periplasmatic, no gene assigned.
- Pyridoxal [extracellular] ⇌ Pyridoxal [periplasm]. Pyridoxal diffusion extracellular to periplasm, no gene assigned.
- ATP [cytoplasm] + Water [cytoplasm] + Pyridoxal [periplasm] → ADP [cytoplasm] + proton [cytoplasm] + hydrogenphosphate [cytoplasm] + Pyridoxal [cytoplasm]. Pyridoxal transport via ECF transporter, periplasmatic, no gene assigned.
- Raffinose [extracellular] ⇌ Raffinose [periplasm]. Raffinose diffusion extracellular to periplasm, no gene assigned.
- ATP [cytoplasm] + Water [cytoplasm] + Raffinose [periplasm] → ADP [cytoplasm] + proton [cytoplasm] + hydrogenphosphate [cytoplasm] + Raffinose [cytoplasm]. raffinose transport via ABC system (import), periplasmatic, no gene assigned.
- L-Rhamnose [extracellular] ⇌ L-Rhamnose [periplasm]. L-Rhamnose diffusion extracellular to periplasm, no gene assigned.
- proton [periplasm] + L-Rhamnose [periplasm] ⇌ proton [cytoplasm] + L-Rhamnose [cytoplasm]. L-rhamnose transport via proton symport, periplasmatic, no gene assigned.
- Siroheme [extracellular] ⇌ Siroheme [periplasm]. Siroheme diffusion extracellular to periplasm, no gene assigned.
- ATP [cytoplasm] + Water [cytoplasm] + Siroheme [periplasm] → ADP [cytoplasm] + proton [cytoplasm] + hydrogenphosphate [cytoplasm] + Siroheme [cytoplasm]. Siroheme transport via ABC system, periplasmatic, no gene assigned.
- sulfate [extracellular] ⇌ sulfate [periplasm]. sulfate diffusion extracellular to periplasm, no gene assigned.
- proton [periplasm] + sulfate [periplasm] ⇌ proton [cytoplasm] + sulfate [cytoplasm]. sulfate transport in via proton symport, periplasmatic, no gene assigned.
- Spermidine [extracellular] ⇌ Spermidine [periplasm]. Spermidine diffusion extracellular to periplasm, no gene assigned.
- ATP [cytoplasm] + Water [cytoplasm] + Spermidine [periplasm] → ADP [cytoplasm] + proton [cytoplasm] + hydrogenphosphate [cytoplasm] + Spermidine [cytoplasm]. spermidine transport via ABC system, periplasmatic (EC 3.6.3.31), no gene assigned.
- Stachyose [extracellular] ⇌ Stachyose [periplasm]. Stachyose diffusion extracellular to periplasm, no gene assigned.
- ATP [cytoplasm] + Water [cytoplasm] + Stachyose [periplasm] → ADP [cytoplasm] + proton [cytoplasm] + hydrogenphosphate [cytoplasm] + Stachyose [cytoplasm]. stachyose transport via ABC system (import), periplasmatic, no gene assigned.
- Succinate [extracellular] ⇌ Succinate [periplasm]. Succinate diffusion extracellular to periplasm, no gene assigned.
- proton [periplasm] + Succinate [periplasm] ⇌ proton [cytoplasm] + Succinate [cytoplasm]. succinate transport via proton symport, periplasmatic, no gene assigned.
- Sucrose [extracellular] ⇌ Sucrose [periplasm]. Sucrose diffusion extracellular to periplasm, no gene assigned.
- proton [periplasm] + Sucrose [periplasm] → proton [cytoplasm] + Sucrose [cytoplasm]. sucrose transport in via proton symport, periplasmatic, no gene assigned.
- L-threonine [extracellular] ⇌ L-threonine [periplasm]. L-threonine diffusion extracellular to periplasm, no gene assigned.
- proton [periplasm] + L-threonine [periplasm] ⇌ proton [cytoplasm] + L-threonine [cytoplasm]. L-threonine reversible transport via proton symport, periplasmatic, no gene assigned.
- Thymidine [extracellular] ⇌ Thymidine [periplasm]. Thymidine diffusion extracellular to periplasm, no gene assigned.
- proton [periplasm] + Thymidine [periplasm] ⇌ proton [cytoplasm] + Thymidine [cytoplasm]. Thymidine Transport in via Proton Symport Reversible, periplasmatic, no gene assigned.
- thiosulfate(2-) [extracellular] ⇌ thiosulfate(2-) [periplasm]. thiosulfate(2-) diffusion extracellular to periplasm, no gene assigned.
- ATP [cytoplasm] + Water [cytoplasm] + thiosulfate(2-) [periplasm] → ADP [cytoplasm] + proton [cytoplasm] + hydrogenphosphate [cytoplasm] + thiosulfate(2-) [cytoplasm]. thiosulfate transport via ABC system, periplasmatic (EC 3.6.3.25), no gene assigned.
- tetradecanoate (n-C14:0) [extracellular] ⇌ tetradecanoate (n-C14:0) [periplasm]. tetradecanoate (n-C14:0) diffusion extracellular to periplasm, no gene assigned.
- proton [periplasm] + tetradecanoate (n-C14:0) [periplasm] → proton [cytoplasm] + tetradecanoate (n-C14:0) [cytoplasm]. Tetradecanoate transport via proton symport, periplasmatic, no gene assigned.
- uracil [extracellular] ⇌ uracil [periplasm]. uracil diffusion extracellular to periplasm, no gene assigned.
- proton [periplasm] + uracil [periplasm] → proton [cytoplasm] + uracil [cytoplasm]. uracil transport in via proton symport, periplasmatic, no gene assigned.
- Uridine [extracellular] ⇌ Uridine [periplasm]. Uridine diffusion extracellular to periplasm, no gene assigned.
- proton [periplasm] + Uridine [periplasm] ⇌ proton [cytoplasm] + Uridine [cytoplasm]. Uridine Transport in via Proton Symport Reversible, periplasmatic, no gene assigned.
- L-valine [extracellular] ⇌ L-valine [periplasm]. L-valine diffusion extracellular to periplasm, no gene assigned.
- proton [periplasm] + L-valine [periplasm] ⇌ proton [cytoplasm] + L-valine [cytoplasm]. L-valine reversible transport via proton symport, periplasmatic, no gene assigned.

Subsystem: Transport, periplasmatic